A KEGG organism pathway
Organism: Brumicola nitratireducens (Prokaryotes > Bacteria > other Gammaproteobacteria > Brumicola)
The steps and any description are KEGG's general ones. This genome's genes are matched to them by orthology.

## Reactions
* L-Selenocysteine => L-Alanine + Hydrogen selenide. L-Selenocysteine + Reduced acceptor <=> Hydrogen selenide + L-Alanine + Acceptor (R03599, EC 4.4.1.16). Catalysed by cysteine desulfurase / selenocysteine lyase: sufS (GNIT_1375), sufS (GNIT_1683).
* Hydrogen selenide => Selenophosphoric acid. ATP + Hydrogen selenide + H2O <=> AMP + Selenophosphoric acid + Orthophosphate (R03595, EC 2.7.9.3). Catalysed by selenide, water dikinase: GNIT_0294.
* Selenate => Adenylyl selenate. ATP + Selenate <=> Diphosphate + Adenylyl selenate (R04929, EC 2.7.7.4). Catalysed by sulfate adenylyltransferase subunit 1: cysN (GNIT_1186); sulfate adenylyltransferase subunit 2: cysD (GNIT_1189).
* Se-Methyl-L-selenocysteine => Methaneselenol. Se-Methyl-L-selenocysteine + H2O <=> Pyruvate + Ammonia + Methaneselenol (R09366, EC 4.4.1.1). Catalysed by cystathionine gamma-lyase: GNIT_2090.
* L-Selenocystathionine => Selenohomocysteine. L-Selenocystathionine + H2O <=> Selenohomocysteine + Ammonia + Pyruvate (R04941, EC 4.4.1.13). Catalysed by cysteine-S-conjugate beta-lyase: patB (GNIT_0573).
* Selenohomocysteine => L-Selenomethionine. Selenohomocysteine + 5-Methyltetrahydropteroyltri-L-glutamate <=> L-Selenomethionine + Tetrahydropteroyltri-L-glutamate (R09365, EC 2.1.1.13). Catalysed by 5-methyltetrahydrofolate--homocysteine methyltransferase: metH (GNIT_2335).
* L-Selenomethionine => Methaneselenol. L-Selenomethionine + H2O <=> Methaneselenol + Ammonia + 2-Oxobutanoate (R04770, EC 4.4.1.1, 4.4.1.11). Catalysed by cystathionine gamma-lyase: GNIT_2090; methionine-gamma-lyase: GNIT_0139, GNIT_2832.
* L-Selenomethionine => Selenomethionyl-tRNA(Met). ATP + L-Selenomethionine + tRNA(Met) <=> AMP + Diphosphate + Selenomethionyl-tRNA(Met) (R04773, EC 6.1.1.10). Catalysed by methionyl-tRNA synthetase: GNIT_1478.
* Selenite => Hydrogen selenide. Hydrogen selenide + 3 NADP+ + 3 H2O <=> Selenite + 3 NADPH + 5 H+ (R03596, EC 1.8.1.9). Catalysed by thioredoxin reductase (NADPH): GNIT_2120.
* Methylselenic acid => Methaneselenol. 2 NADPH + 2 H+ + Methylselenic acid <=> 2 NADP+ + 2 H2O + Methaneselenol (R09372, EC 1.8.1.9). Catalysed by thioredoxin reductase (NADPH): GNIT_2120.

This pathway is Selenocompound metabolism - Brumicola nitratireducens.
KEGG pathway gni00450
Class: Metabolism > Metabolism of other amino acids
